Chorismate biosynthesis in Brumimicrobium salinarum

Class: Metabolic intermediate biosynthesis. Proteins placed by automatic annotation (unreviewed entries).

Sub-pathway: chorismate from D-erythrose 4-phosphate and phosphoenolpyruvate
Step 3 of 7: 3-dehydroquinate dehydratase (EC 4.2.1.10). Genes: aroQ (CW751_14060, A0A2I0QZ87)
  3-dehydroquinate = 3-dehydroshikimate + H2O [RHEA:21096]
Step 5 of 7: shikimate kinase (EC 2.7.1.71). Genes: aroK (CW751_04245, A0A2I0R584)
  shikimate + ATP = 3-phosphoshikimate + ADP + H(+) [RHEA:13121]
Step 6 of 7: 3-phosphoshikimate 1-carboxyvinyltransferase (EC 2.5.1.19). Genes: aroA (CW751_07615, A0A2I0R390)
  3-phosphoshikimate + phosphoenolpyruvate = 5-O-(1-carboxyvinyl)-3-phosphoshikimate + phosphate [RHEA:21256]
Step 7 of 7: chorismate synthase (EC 4.2.3.5). Genes: aroC (CW751_10150, A0A2I0R1G3)
  5-O-(1-carboxyvinyl)-3-phosphoshikimate = chorismate + phosphate [RHEA:21020]
